Folate transport and metabolism - Methylocystis hydrogenophila
KEGG pathway msc04981
Organism: Methylocystis hydrogenophila (Prokaryotes > Bacteria > Alphaproteobacteria > Methylocystis)
Projected from a reference pathway through KEGG orthologs, so not all of it need apply to this organism.
Class: Organismal Systems > Digestive system

[Genes]
  BN69_0557: 5-formyltetrahydrofolate cyclo-ligase [K01934; EC 6.3.3.2]
  BN69_3453: Dihydrofolate reductase [K00287; EC 1.5.1.3]
  BN69_0473: Serine hydroxymethyltransferase [K00600; EC 2.1.2.1]
  BN69_3656: Glycine/serine hydroxymethyltransferase [K00600; EC 2.1.2.1]
  thyA (BN69_3454): Thymidylate synthase [K00560; EC 2.1.1.45]
  MTR (BN69_2262): Vitamin-B12 dependent methionine synthase [K00548; EC 2.1.1.13]
